Redox homeostasis > tocopherol biosynthesis > homogentisate phytyltransferase (HPT)
Lotus japonicus, MapMan bin assignment (MapMan store resource 543)

Identifier: 10.6.3
Parent bin: Redox homeostasis > tocopherol biosynthesis

Genes assigned to this bin (8):
lotjagi1g1v0035800, lotjagi1g1v0036200, lotjagi1g1v0102200, lotjagi1g1v0102300, lotjagi1g1v0102400, lotjagi1g1v0106000, lotjagi4g1v0173700, lotjagi6g1v0341900
